FoF1-type ATP synthase in Oceanobacillus iheyensis HTE831

Genome GCF_000011245.1 (Bacilli); 8 of 12 orthologous groups present.

- AtpA, FoF1-type ATP synthase, alpha subunit (COG0056; EC 7.1.2.2): OB_RS15200 (WP_011067374.1, 503 aa)
  ATP + H2O + 4 H(+)(in) = ADP + phosphate + 5 H(+)(out)
- AtpD, FoF1-type ATP synthase, beta subunit (COG0055; EC 7.1.2.2): OB_RS15190 (WP_011067372.1, 464 aa)
  ATP + H2O + 4 H(+)(in) = ADP + phosphate + 5 H(+)(out)
- AtpG, FoF1-type ATP synthase, gamma subunit (COG0224; EC 7.1.2.2): OB_RS15195 (WP_011067373.1, 286 aa)
  ATP + H2O + 4 H(+)(in) = ADP + phosphate + 5 H(+)(out)
- AtpH, FoF1-type ATP synthase, delta subunit (COG0712; EC 7.1.2.2): OB_RS15205 (WP_011067375.1, 181 aa)
  ATP + H2O + 4 H(+)(in) = ADP + phosphate + 5 H(+)(out)
- AtpC, FoF1-type ATP synthase, epsilon subunit (COG0355; EC 7.1.2.2): OB_RS15185 (WP_011067371.1, 131 aa)
  ATP + H2O + 4 H(+)(in) = ADP + phosphate + 5 H(+)(out)
- AtpB, FoF1-type ATP synthase, membrane subunit a (COG0356; EC 7.1.2.2): OB_RS15220 (WP_011067378.1, 240 aa)
  ATP + H2O + 4 H(+)(in) = ADP + phosphate + 5 H(+)(out)
- AtpF, FoF1-type ATP synthase, membrane subunit b or b' (COG0711; EC 7.1.2.2): OB_RS15210 (WP_011067376.1, 175 aa)
  ATP + H2O + 4 H(+)(in) = ADP + phosphate + 5 H(+)(out)
- AtpE, FoF1-type ATP synthase, membrane subunit c/Archaeal/vacuolar-type H+-ATPase, subunit K (COG0636; EC 7.1.2.2): OB_RS15215 (WP_011067377.1, 68 aa)
  ATP + H2O + 4 H(+)(in) = ADP + phosphate + 5 H(+)(out)
Not found in this genome: AtpI (COG3312), AtpZ (COG5336), Atp1 (COG5756), AtpR (COG5757)
